# Glycerolipid metabolism - Chitinophaga horti
KEGG pathway chor00561
Organism: Chitinophaga horti (Prokaryotes > Bacteria > Bacteroidota > Chitinophaga)
Projected from a reference pathway through KEGG orthologs, so not all of it need apply to this organism.
Only part of this genome's gene assignments is listed here.
Class: Metabolism > Lipid metabolism

Reactions:
* 1-Acyl-sn-glycerol 3-phosphate => Phosphatidate. Phosphatidate + CoA <=> 1-Acyl-sn-glycerol 3-phosphate + Acyl-CoA (R02241, EC 2.3.1.51). Catalysed by 1-acyl-sn-glycerol-3-phosphate acyltransferase: MKQ68_04235, MKQ68_16150.
* Glycerol => sn-Glycerol 3-phosphate. ATP + Glycerol <=> ADP + sn-Glycerol 3-phosphate (R00847, EC 2.7.1.30). Catalysed by glycerol kinase: glpK (MKQ68_00890), glpK (MKQ68_01335).
* Acyl phosphate + sn-Glycerol 3-phosphate => 1-Acyl-sn-glycerol 3-phosphate. Acyl phosphate + sn-Glycerol 3-phosphate <=> 1-Acyl-sn-glycerol 3-phosphate + Orthophosphate (R12241, EC 2.3.1.275). Catalysed by acyl phosphate:glycerol-3-phosphate acyltransferase: plsY (MKQ68_15830).
* Digalactosyl-diacylglycerol => 1,2-Diacyl-3-beta-D-galactosyl-sn-glycerol. Digalactosyl-diacylglycerol + H2O <=> 1,2-Diacyl-3-beta-D-galactosyl-sn-glycerol + D-Galactose (R04470, EC 3.2.1.22). Catalysed by alpha-galactosidase: MKQ68_02955, MKQ68_07010.
* D-Glyceraldehyde <=> D-Glycerate. D-Glyceraldehyde + NAD+ + H2O <=> D-Glycerate + NADH + H+ (R01752, EC 1.2.1.3). Catalysed by aldehyde dehydrogenase (NAD+): MKQ68_00750.
* D-Glycerate => 2-Phospho-D-glycerate. D-Glycerate + ATP <=> 2-Phospho-D-glycerate + ADP (R08572, EC 2.7.1.165). Catalysed by glycerate 2-kinase: MKQ68_17425.
* Glycerol <=> D-Glyceraldehyde. Glycerol + NADP+ <=> D-Glyceraldehyde + NADPH + H+ (R01041, EC 1.1.1.2). Catalysed by alcohol dehydrogenase (NADP+): MKQ68_11045.
* Acyl-[acyl-carrier protein] => Acyl phosphate. Acyl-[acyl-carrier protein] + Orthophosphate <=> Acyl phosphate + Acyl-carrier protein (R12240, EC 2.3.1.274). Catalysed by phosphate acyltransferase: plsX (MKQ68_03810).
